One subsystem of AGORA2 Lactobacillus salivarius salivarius UCC118, a genome-scale metabolic model of Lactobacillus salivarius salivarius UCC118, version 2.01: 3 reactions and 1 gene.
Reactions are grouped by the subsystem they have in other AGORA2 strains.

- Chloramphenicol + H+ + NADPH <-> H2O + NADP+ + Nitrosochloramphenicol in the cytoplasm. Chloramphenicol Microbiota nitroreduction, encoded by 362948.14.210.peg.
- Clonazepam + 3 H+ + 3 NADPH <-> 7-Aminoclonazepam + 2 H2O + 3 NADP+ in the cytoplasm. Clonazepam Microbiota nitroreduction, encoded by 362948.14.210.peg.
- 3 H+ + 3 NADPH + Nitrazepam, Benzalin, Neozepam <-> 7-Amino Nitrozepam + 2 H2O + 3 NADP+ in the cytoplasm. Nitrazepam Microbiota nitroreduction, encoded by 362948.14.210.peg.

Subsystem: Drug metabolism